L-proline biosynthesis in Pasteurella testudinis DSM 23072

Class: Amino-acid biosynthesis. Proteins placed by automatic annotation (unreviewed entries).

Sub-pathway: L-glutamate 5-semialdehyde from L-glutamate
Step 1 of 2: glutamate 5-kinase (EC 2.7.2.11). Genes: proB (SAMN05660772_02225, A0A1W1UQT6)
  L-glutamate + ATP = L-glutamyl 5-phosphate + ADP [RHEA:14877]
Step 2 of 2: glutamate-5-semialdehyde dehydrogenase (EC 1.2.1.41). Genes: proA (SAMN05660772_02226, A0A1W1UR51)
  L-glutamate 5-semialdehyde + phosphate + NADP(+) = L-glutamyl 5-phosphate + NADPH + H(+) [RHEA:19541]

Sub-pathway: L-proline from L-glutamate 5-semialdehyde
Step 1 of 1: pyrroline-5-carboxylate reductase (EC 1.5.1.2). Genes: proC (SAMN05660772_01061, A0A1W1V3S7)
  L-proline + NAD(+) = (S)-1-pyrroline-5-carboxylate + NADH + 2 H(+) [RHEA:14105]
  L-proline + NADP(+) = (S)-1-pyrroline-5-carboxylate + NADPH + 2 H(+) [RHEA:14109]
